Tryptophan metabolism - Pseudomonas cavernae
KEGG pathway pcav00380
Organism: Pseudomonas cavernae (Prokaryotes > Bacteria > other Gammaproteobacteria > Pseudomonas)
The steps and any description are KEGG's general ones. This genome's genes are matched to them by orthology.
Only part of this genome's gene assignments is listed here.
Class: Metabolism > Amino acid metabolism

[Reactions]
3-Hydroxyanthranilate => Cinnavalininate. 2 3-Hydroxyanthranilate + 4 Oxygen <=> Cinnavalininate + 2 Superoxide + 2 Hydrogen peroxide + 2 H+ (R02670, EC 1.11.1.21, 1.11.1.6). Catalysed by catalase: D3880_15730; catalase-peroxidase: katG (D3880_02940).
Indole-3-acetaldehyde => Indole-3-acetate. Indole-3-acetaldehyde + NAD+ + H2O <=> Indole-3-acetate + NADH + H+ (R02678, EC 1.2.1.3). Catalysed by aldehyde dehydrogenase (NAD+): D3880_08980.
(Indol-3-yl)acetamide => Indole-3-acetate. (Indol-3-yl)acetamide + H2O <=> Indole-3-acetate + Ammonia (R03096, EC 3.5.1.4). Catalysed by amidase: D3880_08225, D3880_11575.
3-Hydroxykynurenamine => 4,8-Dihydroxyquinoline. 3-Hydroxykynurenamine + Oxygen <=> 4,8-Dihydroxyquinoline + Ammonia + Hydrogen peroxide (R04907, EC 1.4.3.4). Catalysed by monoamine oxidase: D3880_04615.
2-Oxoadipate => Glutaryl-CoA. 2-Oxoadipate + CoA + NAD+ <=> Glutaryl-CoA + CO2 + NADH + H+ (R01933, EC 1.2.1.-). Catalysed by dihydrolipoyl dehydrogenase: lpdA (D3880_05100), lpdA (D3880_08325), lpdA (D3880_12610), lpdA (D3880_13660); 2-oxoglutarate dehydrogenase E2 component (dihydrolipoamide succinyltransferase): odhB (D3880_13665).
Glutaryl-CoA => Crotonoyl-CoA. Glutaryl-CoA + Electron-transferring flavoprotein <=> Crotonoyl-CoA + Reduced electron-transferring flavoprotein + CO2 (R02488, EC 1.3.8.6). Catalysed by glutaryl-CoA dehydrogenase: D3880_00705.
Crotonoyl-CoA => (S)-3-Hydroxybutanoyl-CoA. (S)-3-Hydroxybutanoyl-CoA <=> Crotonoyl-CoA + H2O (R03026, EC 4.2.1.17). Catalysed by enoyl-CoA hydratase: D3880_03735, D3880_17440; 3-hydroxyacyl-CoA dehydrogenase / enoyl-CoA hydratase / 3-hydroxybutyryl-CoA epimerase: D3880_13185; 3-hydroxyacyl-CoA dehydrogenase / enoyl-CoA hydratase / 3-hydroxybutyryl-CoA epimerase / enoyl-CoA isomerase: fadB (D3880_14245).
(S)-3-Hydroxybutanoyl-CoA => Acetoacetyl-CoA. (S)-3-Hydroxybutanoyl-CoA + NAD+ <=> Acetoacetyl-CoA + NADH + H+ (R01975, EC 1.1.1.35). Catalysed by 3-hydroxyacyl-CoA dehydrogenase / enoyl-CoA hydratase / 3-hydroxybutyryl-CoA epimerase: D3880_13185; 3-hydroxyacyl-CoA dehydrogenase / enoyl-CoA hydratase / 3-hydroxybutyryl-CoA epimerase / enoyl-CoA isomerase: fadB.
Acetoacetyl-CoA => Acetyl-CoA. 2 Acetyl-CoA <=> CoA + Acetoacetyl-CoA (R00238, EC 2.3.1.16, 2.3.1.9). Catalysed by acetyl-CoA C-acetyltransferase: D3880_04335, D3880_04890, D3880_08465, D3880_11365, D3880_13190, D3880_17115, D3880_17185, D3880_19690.
5-Hydroxykynurenamine => 4,6-Dihydroxyquinoline. 5-Hydroxykynurenamine + H2O + Oxygen <=> 4,6-Dihydroxyquinoline + Ammonia + Hydrogen peroxide + H2O (R04908, EC 1.4.3.4). Catalysed by monoamine oxidase: D3880_04615.
Serotonin => 5-Hydroxyindoleacetaldehyde. Serotonin + H2O + Oxygen <=> 5-Hydroxyindoleacetaldehyde + Ammonia + Hydrogen peroxide (R02908, EC 1.4.3.4). Catalysed by monoamine oxidase: D3880_04615.
5-Hydroxyindoleacetaldehyde => 5-Hydroxyindoleacetate. 5-Hydroxyindoleacetaldehyde + NAD+ + H2O <=> 5-Hydroxyindoleacetate + H+ + NADH (R04903, EC 1.2.1.3). Catalysed by aldehyde dehydrogenase (NAD+): D3880_08980.
Tryptamine => Indole-3-acetaldehyde. Tryptamine + H2O + Oxygen <=> Indole-3-acetaldehyde + Ammonia + Hydrogen peroxide (R02173, EC 1.4.3.4). Catalysed by monoamine oxidase: D3880_04615.
